XMP biosynthesis via salvage pathway in Clostridium saccharoperbutylacetonicum N1-4(HMT)

Class: Purine metabolism. Proteins placed by automatic annotation (unreviewed entries).

Sub-pathway: XMP from xanthine
Step 1 of 1: xanthine phosphoribosyltransferase (EC 2.4.2.22). Genes: xpt (Cspa_c30320, M1MKJ6)
  XMP + diphosphate = xanthine + 5-phospho-alpha-D-ribose 1-diphosphate [RHEA:10800]
